Organism: Acinetobacter higginsii. Proteins placed by automatic annotation (unreviewed entries).

Sub-pathway: 4-methyl-5-(2-phosphoethyl)-thiazole from 5-(2-hydroxyethyl)-4-methylthiazole
Step 1 of 1: hydroxyethylthiazole kinase (EC 2.7.1.50). Genes: thiM (F902_01893, N9SS73)
  5-(2-hydroxyethyl)-4-methylthiazole + ATP = 4-methyl-5-(2-phosphooxyethyl)-thiazole + ADP + H(+) [RHEA:24212]

Sub-pathway: thiamine phosphate from 4-amino-2-methyl-5-diphosphomethylpyrimidine and 4-methyl-5-(2-phosphoethyl)-thiazole
Step 1 of 1: thiamine phosphate synthase (EC 2.5.1.3). Genes: thiE (F902_01498, N9SVZ1)
  4-methyl-5-(2-phosphooxyethyl)-thiazole + 4-amino-2-methyl-5-(diphosphooxymethyl)pyrimidine + H(+) = thiamine phosphate + diphosphate [RHEA:22328]
  2-(2-carboxy-4-methylthiazol-5-yl)ethyl phosphate + 4-amino-2-methyl-5-(diphosphooxymethyl)pyrimidine + 2 H(+) = thiamine phosphate + CO2 + diphosphate [RHEA:47848]
  2-[(2R,5Z)-2-carboxy-4-methylthiazol-5(2H)-ylidene]ethyl phosphate + 4-amino-2-methyl-5-(diphosphooxymethyl)pyrimidine + 2 H(+) = thiamine phosphate + CO2 + diphosphate [RHEA:47844]

Sub-pathway: thiamine diphosphate from thiamine phosphate
Step 1 of 1: thiamine-phosphate kinase (EC 2.7.4.16). Genes: thiL (F902_01163, N9TB23)
  thiamine phosphate + ATP = thiamine diphosphate + ADP [RHEA:15913]

Not placed at a step:
Member: phosphomethylpyrimidine synthase (EC 4.1.99.17). Genes: thiC (F902_00405, N9T508)
  5-amino-1-(5-phospho-beta-D-ribosyl)imidazole + S-adenosyl-L-methionine = 4-amino-2-methyl-5-(phosphooxymethyl)pyrimidine + CO + 5'-deoxyadenosine + formate + L-methionine + 3 H(+) [RHEA:24840]
Member: thiazole synthase (EC 2.8.1.10). Genes: thiG (F902_02789, N9RK83)
  [ThiS sulfur-carrier protein]-C-terminal-Gly-aminoethanethioate + 2-iminoacetate + 1-deoxy-D-xylulose 5-phosphate = [ThiS sulfur-carrier protein]-C-terminal Gly-Gly + 2-[(2R,5Z)-2-carboxy-4-methylthiazol-5(2H)-ylidene]ethyl phosphate + 2 H2O + H(+) [RHEA:26297]
Member: aminopyrimidine aminohydrolase (EC 3.5.99.2). Genes: F902_01044 (N9SYA5)
  4-amino-5-aminomethyl-2-methylpyrimidine + H2O = 4-amino-5-hydroxymethyl-2-methylpyrimidine + NH4(+) [RHEA:31799]
  thiamine + H2O = 5-(2-hydroxyethyl)-4-methylthiazole + 4-amino-5-hydroxymethyl-2-methylpyrimidine + H(+) [RHEA:17509]
Other members. Genes: F902_03529 (N9RBR5), F902_03612 (N9SUR7)

Pathway: thiamine diphosphate biosynthesis (cofactor biosynthesis) in Acinetobacter higginsii.
